A KEGG organism pathway
Organism: Petroclostridium sp. X23 (Prokaryotes > Bacteria > Clostridia > Petroclostridium)
The steps and any description are KEGG's general ones. This genome's genes are matched to them by orthology.

[Genes]
QKW49_17295: MraY family glycosyltransferase [K02851; EC 2.7.8.33, 2.7.8.35]
QKW49_16485: MBOAT family O-acyltransferase [K19294]
QKW49_16930: MBOAT family O-acyltransferase [K19294]
QKW49_22685: MBOAT family O-acyltransferase [K19294]
cysE (QKW49_12165): serine O-acetyltransferase [K00640; EC 2.3.1.30]

The pathway described above: Exopolysaccharide biosynthesis - Petroclostridium sp. X23
KEGG pathway petr00543
Class: Metabolism > Glycan biosynthesis and metabolism
